Pentose phosphate pathway in Blastopirellula marina

Class: Carbohydrate degradation. Proteins placed by automatic annotation (unreviewed entries).

Sub-pathway: D-glyceraldehyde 3-phosphate and beta-D-fructose 6-phosphate from D-ribose 5-phosphate and D-xylulose 5-phosphate (non-oxidative stage)
Step 2 of 3: transaldolase (EC 2.2.1.2). Genes: tal (C5Y96_12960, A0A2S8FGE2), tal (C5Y83_18350, A0A2S8FJ59), tal (C5Y98_18060, A0A2S8FLZ1), tal (C5Y98_14615, A0A2S8FSM4), tal (C5Y93_10305, A0A2S8GQR5), tal (C5Y93_00870, A0A2S8GUB4)
  D-sedoheptulose 7-phosphate + D-glyceraldehyde 3-phosphate = D-erythrose 4-phosphate + beta-D-fructose 6-phosphate [RHEA:17053]

Sub-pathway: D-ribulose 5-phosphate from D-glucose 6-phosphate (oxidative stage)
Step 1 of 3: glucose-6-phosphate dehydrogenase (NADP(+)) (EC 1.1.1.49); glucose-6-phosphate dehydrogenase [NAD(P)(+)] (EC 1.1.1.363). Genes: zwf (C5Y96_20805, A0A2S8F146), zwf (C5Y83_11295, A0A2S8FQ15)
  D-glucose 6-phosphate + NADP(+) = 6-phospho-D-glucono-1,5-lactone + NADPH + H(+) [RHEA:15841]
Step 3 of 3: phosphogluconate dehydrogenase (NADP(+)-dependent, decarboxylating) (EC 1.1.1.44). Genes: C5Y96_20815 (A0A2S8F185), C5Y83_11305 (A0A2S8FPL2)
  6-phospho-D-gluconate + NADP(+) = D-ribulose 5-phosphate + CO2 + NADPH [RHEA:10116]
